# Selenocompound metabolism - Planctopirus limnophila
KEGG pathway plm00450
Organism: Planctopirus limnophila (Prokaryotes > Bacteria > Planctomycetota > Planctopirus)
Derived from the reference map by orthology, which does not show that the pathway is active here.
Class: Metabolism > Metabolism of other amino acids

Reactions:
  L-Selenocysteine => L-Alanine + Hydrogen selenide. L-Selenocysteine + Reduced acceptor <=> Hydrogen selenide + L-Alanine + Acceptor (R03599, EC 4.4.1.16). Catalysed by cysteine desulfurase / selenocysteine lyase: Plim_1322.
  Selenate => Adenylyl selenate. ATP + Selenate <=> Diphosphate + Adenylyl selenate (R04929, EC 2.7.7.4). Catalysed by sulfate adenylyltransferase: Plim_1772.
  L-Selenocysteine => L-Selenocystathionine. O-Phosphorylhomoserine + L-Selenocysteine <=> L-Selenocystathionine + Orthophosphate (R04944, EC 2.5.1.48). Catalysed by cystathionine gamma-synthase: Plim_0611.
  Selenohomocysteine => L-Selenomethionine. Selenohomocysteine + 5-Methyltetrahydropteroyltri-L-glutamate <=> L-Selenomethionine + Tetrahydropteroyltri-L-glutamate (R09365, EC 2.1.1.13). Catalysed by 5-methyltetrahydrofolate--homocysteine methyltransferase: Plim_2467.
  L-Selenomethionine => Selenomethionyl-tRNA(Met). ATP + L-Selenomethionine + tRNA(Met) <=> AMP + Diphosphate + Selenomethionyl-tRNA(Met) (R04773, EC 6.1.1.10). Catalysed by methionyl-tRNA synthetase: Plim_1132.
  L-Selenocysteine => L-Selenocystathionine. O-Succinyl-L-homoserine + L-Selenocysteine <=> L-Selenocystathionine + Succinate (R04946, EC 2.5.1.48). Catalysed by cystathionine gamma-synthase: Plim_0611.
  Selenite => Hydrogen selenide. Hydrogen selenide + 3 NADP+ + 3 H2O <=> Selenite + 3 NADPH + 5 H+ (R03596, EC 1.8.1.9). Catalysed by thioredoxin reductase (NADPH): Plim_1633.
  Methylselenic acid => Methaneselenol. 2 NADPH + 2 H+ + Methylselenic acid <=> 2 NADP+ + 2 H2O + Methaneselenol (R09372, EC 1.8.1.9). Catalysed by thioredoxin reductase (NADPH): Plim_1633.
